L-valine biosynthesis in Companilactobacillus ginsenosidimutans

Class: Amino-acid biosynthesis. Proteins placed by automatic annotation (unreviewed entries).

Sub-pathway: L-valine from pyruvate
Step 4 of 4: branched-chain-amino-acid transaminase (EC 2.6.1.42). Genes: ABM34_10640 (A0A0H4QLI6)
  L-isoleucine + 2-oxoglutarate = (S)-3-methyl-2-oxopentanoate + L-glutamate [RHEA:24801]
  L-valine + 2-oxoglutarate = 3-methyl-2-oxobutanoate + L-glutamate [RHEA:24813]
  L-leucine + 2-oxoglutarate = 4-methyl-2-oxopentanoate + L-glutamate [RHEA:18321]
